Organism: Vaccinium macrocarpon
Source: MapMan bin assignment (PLAZA 5.0)

Genes assigned to this bin (1):
- vmacro14724

MapMan bin: Cell cycle organisation > cell cycle control > cyclin-dependent regulation > cyclin activities > cyclin (CYCC)
Identifier: 13.1.1.1.3
Parent bin: Cell cycle organisation > cell cycle control > cyclin-dependent regulation > cyclin activities
